MAF: predicted functional interactions
Reactome functional interaction network. Organism: Homo sapiens.

- MAF has a predicted functional interaction (classifier score) with AHR (0.96), ATF4 (0.90), BACH1 (0.93), CREBBP (0.91), MAFG (0.92), NFE2L2 (0.95), SMARCA5 (0.91).